OB07G13990 targets
Oryza brachyantha, PlantRegMap

Method: promoter scan with the factor's binding motif, no further support

Genes with the motif in their promoter (160):
EPlOBRG00000000983 EPlOBRG00000001129 EPlOBRG00000001144 EPlOBRG00000001646 EPlOBRG00000001972 EPlOBRG00000001973 EPlOBRG00000002071 OB0047G10060 OB0100G10010 OB01G14690 OB01G15540 OB01G16540 OB01G17040 OB01G18600 OB01G19880 OB01G20350 OB01G20660 OB01G24480 OB01G27940 OB01G28150 OB01G29740 OB01G29800 OB01G30880 OB01G31430 OB01G36870
OB01G38220 OB01G43240 OB01G45990 OB01G47140 OB01G49970 OB01G52300 OB02G18220 OB02G21720 OB02G25690 OB02G25940 OB02G27560 OB02G28820 OB02G29790 OB02G31450 OB02G35090 OB02G39240 OB02G39250 OB03G11350 OB03G14390 OB03G14630 OB03G14680 OB03G18500 OB03G24270 OB03G30620 OB03G32480
OB03G34850 OB03G39190 OB03G40250 OB03G41310 OB03G41930 OB03G42830 OB03G45840 OB03G46690 OB04G13600 OB04G14770 OB04G16660 OB04G18500 OB04G19740 OB04G19950 OB04G20470 OB04G22260 OB04G22780 OB04G29680 OB04G32390 OB04G33980 OB04G35890 OB04G37980 OB05G11340 OB05G11900 OB05G14030
OB05G14050 OB05G15060 OB05G20650 OB05G20680 OB05G22900 OB05G23410 OB05G25550 OB05G32430 OB05G34130 OB06G11300 OB06G13230 OB06G13780 OB06G14940 OB06G15740 OB06G22640 OB06G24470 OB06G26130 OB06G28390 OB06G33090 OB06G36080 OB07G12520 OB07G16110 OB07G16650 OB07G19050 OB07G22080
OB07G23230 OB07G23320 OB07G23460 OB07G23550 OB07G27360 OB07G28520 OB07G28780 OB08G10030 OB08G13940 OB08G15570 OB08G16170 OB08G20970 OB08G28160 OB08G29040 OB08G30110 OB09G13780 OB09G14450 OB09G14900 OB09G15340 OB09G16010 OB09G16180 OB09G16530 OB09G16550 OB09G17410 OB09G17660
OB09G18530 OB09G18560 OB09G18580 OB09G20160 OB09G21160 OB10G12550 OB10G14710 OB10G15570 OB10G16310 OB10G16560 OB10G16760 OB10G17970 OB10G18960 OB10G19310 OB10G19990 OB10G20330 OB11G12280 OB11G14100 OB11G14780 OB11G18290 OB11G20280 OB11G25250 OB11G27720 OB11G27740 OB12G12730
OB12G14110 OB12G14500 OB12G16100 OB12G16660 OB12G17660 OB12G19510 OB12G20560 OB12G22090 OB12G24640 OB12G25790
